MapMan bin: Cell cycle organisation > mitosis and meiosis > metaphase to anaphase transition > Anaphase-Promoting Complex/Cyclosome (APC/C)-dependent ubiquitination > APC/C E3 ubiquitin protein ligase complex > arc lamp subcomplex
Species: Oryza sativa Kitaake
Database: MapMan bin assignment (PLAZA 5.0)
Identifier: 13.3.3.1.1.2
Parent bin: Cell cycle organisation > mitosis and meiosis > metaphase to anaphase transition > Anaphase-Promoting Complex/Cyclosome (APC/C)-dependent ubiquitination > APC/C E3 ubiquitin protein ligase complex
Child terms with annotated genes: Cell cycle organisation > mitosis and meiosis > metaphase to anaphase transition > Anaphase-Promoting Complex/Cyclosome (APC/C)-dependent ubiquitination > APC/C E3 ubiquitin protein ligase complex > arc lamp subcomplex > component APC3 (1); Cell cycle organisation > mitosis and meiosis > metaphase to anaphase transition > Anaphase-Promoting Complex/Cyclosome (APC/C)-dependent ubiquitination > APC/C E3 ubiquitin protein ligase complex > arc lamp subcomplex > component APC6 (1); Cell cycle organisation > mitosis and meiosis > metaphase to anaphase transition > Anaphase-Promoting Complex/Cyclosome (APC/C)-dependent ubiquitination > APC/C E3 ubiquitin protein ligase complex > arc lamp subcomplex > component APC7 (1); Cell cycle organisation > mitosis and meiosis > metaphase to anaphase transition > Anaphase-Promoting Complex/Cyclosome (APC/C)-dependent ubiquitination > APC/C E3 ubiquitin protein ligase complex > arc lamp subcomplex > component APC8 (2)

Cell cycle organisation > mitosis and meiosis > metaphase to anaphase transition > Anaphase-Promoting Complex/Cyclosome (APC/C)-dependent ubiquitination > APC/C E3 ubiquitin protein ligase complex > arc lamp subcomplex > component APC3 (1):
- OsKitaake06g218300

Cell cycle organisation > mitosis and meiosis > metaphase to anaphase transition > Anaphase-Promoting Complex/Cyclosome (APC/C)-dependent ubiquitination > APC/C E3 ubiquitin protein ligase complex > arc lamp subcomplex > component APC6 (1):
OsKitaake03g103000

Cell cycle organisation > mitosis and meiosis > metaphase to anaphase transition > Anaphase-Promoting Complex/Cyclosome (APC/C)-dependent ubiquitination > APC/C E3 ubiquitin protein ligase complex > arc lamp subcomplex > component APC7 (1):
OsKitaake05g037300

Cell cycle organisation > mitosis and meiosis > metaphase to anaphase transition > Anaphase-Promoting Complex/Cyclosome (APC/C)-dependent ubiquitination > APC/C E3 ubiquitin protein ligase complex > arc lamp subcomplex > component APC8 (2):
OsKitaake02g273600, OsKitaake06g253503
